Pyridoxal 5'-phosphate biosynthesis in Peribacillus glennii

Class: Cofactor biosynthesis. Proteins placed by automatic annotation (unreviewed entries).

Member: pyridoxal 5'-phosphate synthase (glutamine hydrolyzing) (EC 4.3.3.6). Genes: pdxS (D0466_17885, A0A372L8R0)
  aldehydo-D-ribose 5-phosphate + D-glyceraldehyde 3-phosphate + L-glutamine = pyridoxal 5'-phosphate + L-glutamate + phosphate + 3 H2O + H(+) [RHEA:31507]
Member: pyridoxal 5'-phosphate synthase (glutamine hydrolyzing) (EC 4.3.3.6); glutaminase (EC 3.5.1.2). Genes: pdxT (D0466_17890, A0A372L841)
  aldehydo-D-ribose 5-phosphate + D-glyceraldehyde 3-phosphate + L-glutamine = pyridoxal 5'-phosphate + L-glutamate + phosphate + 3 H2O + H(+) [RHEA:31507]
  L-glutamine + H2O = L-glutamate + NH4(+) [RHEA:15889]
